Organism: Apibacter mensalis. Proteins placed by automatic annotation (unreviewed entries).

Sub-pathway: chorismate from D-erythrose 4-phosphate and phosphoenolpyruvate
Step 3 of 7: 3-dehydroquinate dehydratase (EC 4.2.1.10). Genes: aroQ (Ga0061079_101244, A0A0X3AMS0)
  3-dehydroquinate = 3-dehydroshikimate + H2O [RHEA:21096]
Step 5 of 7: shikimate kinase (EC 2.7.1.71). Genes: aroK (Ga0061079_102160, A0A0X3AMJ7)
  shikimate + ATP = 3-phosphoshikimate + ADP + H(+) [RHEA:13121]
Step 6 of 7: 3-phosphoshikimate 1-carboxyvinyltransferase (EC 2.5.1.19). Genes: Ga0061079_10762 (A0A0X3APZ1)
  3-phosphoshikimate + phosphoenolpyruvate = 5-O-(1-carboxyvinyl)-3-phosphoshikimate + phosphate [RHEA:21256]
Step 7 of 7: chorismate synthase (EC 4.2.3.5). Genes: aroC (Ga0061079_11050, A0A0X3AQW8)
  5-O-(1-carboxyvinyl)-3-phosphoshikimate = chorismate + phosphate [RHEA:21020]

Pathway: chorismate biosynthesis (metabolic intermediate biosynthesis) in Apibacter mensalis.
